Organism: Mus musculus (translated from human by orthology)

Regulation collected from pathway and interaction resources:
1. Binding partners, no direction known: Cdk2ap1 [HPRD, Lit-BM-17, SPIKE; PMID 14985111, 16189514]; Wars1 [HPRD, SPIKE; PMID 16169070]

Target: Cdk2ap2
Identifier: Q9CPY4
Protein name: Cyclin-dependent kinase 2-associated protein 2